Methylglyoxal degradation in Burkholderia territorii

Class: Secondary metabolite metabolism. Proteins placed by automatic annotation (unreviewed entries).

Sub-pathway: (R)-lactate from methylglyoxal
Step 1 of 2: lactoylglutathione lyase (EC 4.4.1.5). Genes: WT27_00680 (A0A105LVC6)
  (R)-S-lactoylglutathione = methylglyoxal + glutathione [RHEA:19069]
Step 2 of 2: hydroxyacylglutathione hydrolase (EC 3.1.2.6). Genes: gloB (WT27_23295, A0A119DTB1)
  an S-(2-hydroxyacyl)glutathione + H2O = a 2-hydroxy carboxylate + glutathione + H(+) [RHEA:21864]
